Lipopolysaccharide biosynthesis in Neisseria shayeganii 871
Subsystem of AGORA2 Neisseria shayeganii 871, a genome-scale metabolic model of Neisseria shayeganii 871, version 2.01. It holds 30 reactions and 16 genes.
Reactions are grouped by the subsystem they have in other AGORA2 strains.

- D-Arabinose 5-phosphate + Water + Phosphoenolpyruvate <=> 3-Deoxy-D-manno-octulosonate 8-phosphate + hydrogenphosphate in the cytoplasm. 3-deoxy-D-manno-octulosonic-acid 8-phosphate synthease, reversible (EC 2.5.1.55), encoded by HMPREF9371_RS01035.
- Water + 3-Deoxy-D-manno-octulosonate 8-phosphate => 3-Deoxy-D-manno-2-octulosonate + hydrogenphosphate in the cytoplasm. 3-deoxy-manno-octulosonate-8-phosphatase (EC 3.1.3.45), encoded by HMPREF9371_RS05975.
- CTP + 3-Deoxy-D-manno-2-octulosonate => CMP-3-deoxy-D-manno-octulosonate + Diphosphate in the cytoplasm. 3-deoxy-manno-octulosonate cytidylyltransferase (EC 2.7.7.38), encoded by HMPREF9371_RS03510.
- CMP-3-deoxy-D-manno-octulosonate + KDO-lipid IV(A) <=> CMP + proton + KDO(2)-lipid IV(A) in the cytoplasm. 3-deoxy-D-manno-octulosonic acid transferase (EC 2.4.99.13), encoded by HMPREF9371_RS04910.
- Dodecanoyl-ACP (n-C12:0ACP) + KDO(2)-lipid IV(A) => acyl carrier protein + KDO(2)-lipid IV(A) with laurate in the cytoplasm. Endotoxin Synthesis (lauroyl transferase) (EC 2.3.1.-), encoded by HMPREF9371_RS05295 or HMPREF9371_RS04985.
- KDO(2)-lipid IV(A) with laurate + Myristoyl-ACP (n-C14:0ACP) => acyl carrier protein + KDO(2)-lipid (A) in the cytoplasm. Endotoxin Synthesis (myristoyl transferase) (EC 2.3.1.-), no gene assigned.
- ADP-L-glycero-D-manno-heptose + KDO(2)-lipid (A) => ADP + proton + heptosyl-kdo2-lipidA in the cytoplasm. heptosyltransferase I (LPS core synthesis) (EC 2.4.1.-), encoded by HMPREF9371_RS10565.
- ADP-L-glycero-D-manno-heptose + heptosyl-kdo2-lipidA => ADP + proton + heptosyl-heptosyl-kdo2-lipidA in the cytoplasm. heptosyltransferase II (LPS core synthesis) (EC 2.4.1.-), encoded by HMPREF9371_RS01865.
- ATP + heptosyl-heptosyl-kdo2-lipidA => ADP + proton + phospho-heptosyl-heptosyl-kdo2-lipidA in the cytoplasm. LPS heptose kinase I (LPS core synthesis) (EC 2.7.1.166), no gene assigned.
- ADP-L-glycero-D-manno-heptose + phospho-heptosyl-heptosyl-kdo2-lipidA => ADP + proton + heptosyl-phospho-heptosyl-heptosyl-kdo2-lipidA in the cytoplasm. heptosyltransferase III (LPS core synthesis) (EC 2.4.1.-), no gene assigned.
- ATP + heptosyl-phospho-heptosyl-heptosyl-kdo2-lipidA => ADP + proton + phospho-heptosyl-phospho-heptosyl-heptosyl-kdo2-lipidA in the cytoplasm. LPS heptose kinase II (LPS core synthesis) (EC 2.7.1.167), no gene assigned.
- CMP-3-deoxy-D-manno-octulosonate + phospho-heptosyl-phospho-heptosyl-heptosyl-kdo2-lipidA => CMP + proton + kdo-phospho-heptosyl-phospho-heptosyl-heptosyl-kdo2-lipidA in the cytoplasm. 3-deoxy-D-manno-octulosonic acid transferase III (LPS core biosynthesis) (EC 2.4.99.12), no gene assigned.
- dTDP-L-rhamnose + kdo-phospho-heptosyl-phospho-heptosyl-heptosyl-kdo2-lipidA => dTDP + proton + inner core oligosaccharide lipid A (E coli) in the cytoplasm. rhamnosyltransferase I (LPS core biosynthesis) (EC 2.4.1.-), no gene assigned.
- inner core oligosaccharide lipid A (E coli) + UDPglucose => glucosyl-inner core oligosaccharide lipid A + proton + UDP in the cytoplasm. glucosyltransferase I (LPS core synthesis) (EC 2.4.1.-), no gene assigned.
- glucosyl-inner core oligosaccharide lipid A + UDPglucose => galactosyl-glucosyl-inner core oligosaccharide lipid A + proton + UDP in the cytoplasm. galactosyltransferase I (LPS core synthesis) (EC 2.4.1.-), no gene assigned.
- galactosyl-glucosyl-inner core oligosaccharide lipid A + UDPglucose => glucosyl-galactosyl-glucosyl-inner core oligosaccharide lipid A + proton + UDP in the cytoplasm. glucosyltransferase II (LPS core synthesis) (EC 2.4.1.-), no gene assigned.
- glucosyl-galactosyl-glucosyl-inner core oligosaccharide lipid A + UDPglucose => glucosyl-glucosyl-galactosyl-glucosyl-inner core oligosaccharide lipid A + proton + UDP in the cytoplasm. glucosyltransferase III (LPS core synthesis) (EC 2.4.1.-), no gene assigned.
- ADP-L-glycero-D-manno-heptose + glucosyl-glucosyl-galactosyl-glucosyl-inner core oligosaccharide lipid A => ADP + core oligosaccharide lipid A + proton in the cytoplasm. heptosyltransferase IV (LPS core synthesis) (EC 2.4.1.56), no gene assigned.
- CMP-3-deoxy-D-manno-octulosonate + 2,3,23-Tetrakis(beta-hydroxymyristoyl)-D-glucosaminyl-1,6-beta-D-glucosamine 1,4-bisphosphate => CMP + proton + KDO-lipid IV(A) in the cytoplasm. 3-deoxy-D-manno-octulosonic acid transferase (EC 2.4.99.12), encoded by HMPREF9371_RS04910.
- Sedoheptulose 7-phosphate <=> D-Glycero-D-manno-heptose 7-phosphate in the cytoplasm. sedoheptulose 7-phosphate isomerase (reversible) (EC 5.3.1.-), no gene assigned.
- ATP + D-Glycero-D-manno-heptose 7-phosphate => ADP + D-Glycero-D-manno-heptose 1,7-bisphosphate + proton in the cytoplasm. D-glycero-D-manno-heptose 7-phosphate kinase (EC 2.7.1.167, 2.7.7.70), no gene assigned.
- D-Glycero-D-manno-heptose 1,7-bisphosphate + Water => D-Glycero-D-manno-heptose 1-phosphate + hydrogenphosphate in the cytoplasm. D-glycero-D-manno-heptose 1,7-bisphosphate phosphatase (EC 3.1.3.82, 3.1.3.83), encoded by HMPREF9371_RS09355.
- ATP + D-Glycero-D-manno-heptose 1-phosphate + proton => ADP-D-glycero-D-manno-heptose + Diphosphate in the cytoplasm. D-glycero-D-manno-hepose 1-phosphate adenyltransferase (EC 2.7.1.167, 2.7.7.70), no gene assigned.
- ADP-D-glycero-D-manno-heptose => ADP-L-glycero-D-manno-heptose in the cytoplasm. ADP-D-glycero-D-manno-heptose epimerase (EC 5.1.3.20), encoded by HMPREF9371_RS04115.
- dTDP-4-dehydro-6-deoxy-L-mannose(2-) + proton + Nicotinamide adenine dinucleotide phosphate - reduced <=> dTDP-L-rhamnose + Nicotinamide adenine dinucleotide phosphate in the cytoplasm. dTDP-4-dehydrorhamnose reductase, reversible (EC 1.1.1.133), encoded by HMPREF9371_RS01400.
- Water + UDP-3-O-(3-hydroxytetradecanoyl)-N-acetylglucosamine => Acetate + UDP-3-O-(3-hydroxytetradecanoyl)-D-glucosamine in the cytoplasm. UDP-3-O-acetylglucosamine deacetylase (EC 3.5.1.108), encoded by HMPREF9371_RS10560.
- (R)-3-Hydroxytetradecanoyl-[acyl-carrier protein] + UDP-3-O-(3-hydroxytetradecanoyl)-D-glucosamine => acyl carrier protein + proton + UDP-2,3-bis(3-hydroxytetradecanoyl)glucosamine in the cytoplasm. UDP-3-O-(3-hydroxymyristoyl)glucosamine acyltransferase (EC 2.3.1.191), encoded by HMPREF9371_RS06215.
- 2,3-Bis(3-hydroxytetradecanoyl)-beta-D-glucosaminyl 1-phosphate + UDP-2,3-bis(3-hydroxytetradecanoyl)glucosamine => proton + Lipid A Disaccharide + UDP in the cytoplasm. Lipid A disaccaride synthase (EC 2.4.1.182), encoded by HMPREF9371_RS05900.
- ATP + Lipid A Disaccharide => ADP + proton + 2,3,23-Tetrakis(beta-hydroxymyristoyl)-D-glucosaminyl-1,6-beta-D-glucosamine 1,4-bisphosphate in the cytoplasm. Tetraacyldisaccharide 4kinase (EC 2.7.1.130), encoded by HMPREF9371_RS03520.
- Water + UDP-2,3-bis(3-hydroxytetradecanoyl)glucosamine => 2 proton + 2,3-Bis(3-hydroxytetradecanoyl)-beta-D-glucosaminyl 1-phosphate + UMP in the cytoplasm. UDP-sugar hydrolase (EC 3.6.1.45), encoded by HMPREF9371_RS08320.